Pathway: RNA degradation - Mycoplasma anserisalpingitidis
KEGG pathway mans03018
Organism: Mycoplasma anserisalpingitidis (Prokaryotes > Bacteria > Mycoplasmatota > Mycoplasma)
Derived from the reference map by orthology, which does not show that the pathway is active here.
Only part of this genome's gene assignments is listed here.
Class: Genetic Information Processing > Folding, sorting and degradation

Genes:
pfkA (FRW55_02600): 6-phosphofructokinase 1 [K00850; EC 2.7.1.11]
dnaK (FRW55_02615): molecular chaperone DnaK [K04043]
rnr (FRW55_02430): ribonuclease R [K12573; EC 3.1.13.1]
